Pectin degradation in Actinosynnema mirum DSM 43827

Class: Glycan metabolism. Proteins placed by automatic annotation (unreviewed entries).

Sub-pathway: 2-dehydro-3-deoxy-D-gluconate from pectin
Step 1 of 5: pectinesterase (EC 3.1.1.11). Genes: Amir_4198 (C6WHD4)
  [(1->4)-alpha-D-galacturonosyl methyl ester](n) + n H2O = [(1->4)-alpha-D-galacturonosyl](n) + n methanol + n H(+) [RHEA:22380]
